Amino acid metabolism > biosynthesis > aspartate family > aspartate-derived amino acids > bifunctional homoserine dehydrogenase and aspartate kinase
Spirodela polyrhiza, MapMan bin assignment (PLAZA 5.0)

Identifier: 4.1.2.2.4
Parent bin: Amino acid metabolism > biosynthesis > aspartate family > aspartate-derived amino acids

Genes assigned to this bin (1):
- Spipo26G0008900
